L-phenylalanine degradation in Halomonas fontilapidosi

Class: Amino-acid degradation. Proteins placed by automatic annotation (unreviewed entries).

Sub-pathway: acetoacetate and fumarate from L-phenylalanine
Step 1 of 6: phenylalanine 4-monooxygenase (EC 1.14.16.1). Genes: FHR95_000342 (A0A7W5DIM2)
  (6R)-L-erythro-5,6,7,8-tetrahydrobiopterin + L-phenylalanine + O2 = (4aS,6R)-4a-hydroxy-L-erythro-5,6,7,8-tetrahydrobiopterin + L-tyrosine [RHEA:20273]
Step 4 of 6: homogentisate 1,2-dioxygenase (EC 1.13.11.5). Genes: hmgA (FHR95_002067, A0A7W5DL81)
  homogentisate + O2 = 4-maleylacetoacetate + H(+) [RHEA:15449]
